A KEGG organism pathway
Organism: Echinops telfairi (small Madagascar hedgehog) (Eukaryotes > Animals > Mammals > other Eutheria)
The steps and any description are KEGG's general ones. This genome's genes are matched to them by orthology.

[Interactions and regulation (reference wiring, genes placed by orthology)]
- DRD2/CNR1 activates GNAI2 group (GNAI2, GNAI3, GNAI1, GNAO1).
- Calcium cation binds CALM2 group (CALM2, CALML4, CALML3, CALM1, CALM3, CALML6, CALML5, 101638094 [CALM], 101651650 [CALM], 115871000 [CALM]).
- CALM2 group activates ADCY1 group (ADCY1, ADCY2, ADCY3, ADCY4, ADCY5, ADCY6, ADCY7, ADCY8, ADCY9).
- ADCY1 group activates 3',5'-Cyclic AMP.
- 3',5'-Cyclic AMP activates RAPGEF3/RAPGEF4.
- RAPGEF3/RAPGEF4 activates RAP1A group (RAP1A, RAP1B, 101641765 [RAP1B], 101664314 [RAP1B]).
- GDP binds RAP1A group.
- DOCK4 activates RAP1A group.
- RAP1GAP activates RAP1A group.
- RAP1A group activates APBB1IP, ARAP3, the complex of SRC + FARP2, the complex of VAV3/VAV1/VAV2 + TIAM1, AFDN, KRIT1, RGS14, RASSF5, PRKD2/PRKD3/PRKD1, BRAF, MAP2K3/MAP2K6, PIK3CD group (PIK3CD, PIK3CA, PIK3CB, PIK3R1, PIK3R2, 101657368 [PIK3R1_2_3]) and PLCE1.
- RAP1A group inhibits ID1 and RALGDS.
- RALGDS activates RALA/RALB/105978518 [RALB] and RAC1/RAC2/RAC3.
- ID1 inhibits THBS1.
- ARAP3 activates RHOA.
- RHOA activates 101659333 [ACTB_G1].
- APBB1IP activates TLN2/TLN1, PFN3 group (PFN3, PFN1, PFN4, PFN2, 101645144 [PFN], 101652786 [PFN]) and VASP/ENAH/EVL.
- TLN2/TLN1 activates ITGA2B/ITGB3.
- VASP/ENAH/EVL activates 101659333 [ACTB_G1].
- PFN3 group activates 101659333 [ACTB_G1].
- The complex of SRC + FARP2 activates CDC42/101644037 [CDC42].
- CDC42/101644037 [CDC42] activates 101659333 [ACTB_G1] and the complex of PRKCZ/PRKCI + PARD6B/PARD6A/PARD6G + PARD3.
- RASSF5 activates ITGAL group (ITGAL, ITGAM, ITGB2, ITGB1).
- RGS14 activates ITGAL group.
- KRIT1 activates CTNNB1.
- CTNNB1 activates CDH1.
- AFDN activates CTNND1.
- AFDN inhibits SIPA1.
- SIPA1 activates RAP1A group.
- CTNND1 activates CDH1.
- The complex of VAV3/VAV1/VAV2 + TIAM1 activates RAC1/RAC2/RAC3.
- RAC1/RAC2/RAC3 activates the complex of PRKCZ/PRKCI + PARD6B/PARD6A/PARD6G + PARD3.
- PIK3CD group activates AKT2/AKT1/AKT3.
- MAP2K3/MAP2K6 activates MAPK11 group (MAPK11, MAPK12, MAPK14, MAPK13).
- BRAF activates MAP2K1/MAP2K2.
- MAP2K1/MAP2K2 activates MAPK3/MAPK1 by phosphorylation.
- PRKD2/PRKD3/PRKD1 activates ITGAL group.
- F2R group (F2R, F2RL3, P2RY1, LPAR1, LPAR2, LPAR3, LPAR4, LPAR5, ADORA2A, ADORA2B, 101649745 [FPR1]) activates 101650626 [GNAS]/101654894 [GNAS] and 101637893 [GNAQ].
- 101637893 [GNAQ] activates PLCB1 group (PLCB1, PLCB3, PLCB4, 101650582 [PLCB]).
- PLCB1 group activates Diacylglycerol and Calcium cation.
- Calcium cation activates RASGRP2.
- RASGRP2 activates RAP1A group.
- Diacylglycerol activates RASGRP3.
- RASGRP3 activates RAP1A group.
- 101650626 [GNAS]/101654894 [GNAS] activates ADCY1 group.
- SIPA1L1 activates RAP1A group.
- SIPA1L2 activates RAP1A group.
- EGF group (EGF, FGF1, FGF2, FGF9, FGF8, FGF16, FGF5, FGF17, FGF20, FGF7, FGF22, FGF6, FGF3, FGF18, FGF19, FGF21, FGF23, NGF, INS, IGF1, PDGFA, PDGFB, PDGFC, PDGFD, CSF1, KITLG, VEGFA, VEGFB, PGF, VEGFC, VEGFD, HGF, ANGPT1, ANGPT2, ANGPT4, EFNA5, EFNA3, EFNA1, EFNA4) activates EGFR group (EGFR, FGFR1, FGFR2, FGFR3, FGFR4, NGFR, INSR, IGF1R, PDGFRA, PDGFRB, CSF1R, KIT, FLT1, FLT4, KDR, MET, TEK, EPHA2).
- EGFR group activates PLCB1 group and CRK/CRKL.
- CRK/CRKL activates RAPGEF1.
- RAPGEF1 activates RAP1A group.
- CDH1 activates RAPGEF1.
- BCAR1 activates CRK/CRKL.
- CTNNB1 activates MAGI1/MAGI2/MAGI3.
- MAGI1/MAGI2/MAGI3 activates RAPGEF2/RAPGEF6.
- RAPGEF2/RAPGEF6 activates RAP1A group.
- PLCG1 activates Diacylglycerol and Calcium cation.
- Diacylglycerol activates PRKCA/PRKCB/PRKCG.
- PRKCA/PRKCB/PRKCG activates PRKD2/PRKD3/PRKD1.
- PRKD2/PRKD3/PRKD1 activates RAP1A group.
- The complex of LCP2 + SKAP1 activates RAP1A group.
- GTP binds RAP1A group.
- HRAS group (HRAS, KRAS, NRAS, 101649328 [NRAS]) activates BRAF, RAF1 and PLCE1.
- HRAS group binds GTP.
- RAF1 activates MAP2K1/MAP2K2.

[Genes]
- PIK3CD (101640675): phosphatidylinositol 4,5-bisphosphate 3-kinase catalytic subunit delta isoform [K00922; EC 2.7.1.153]
- PIK3CA (101641853): phosphatidylinositol 4,5-bisphosphate 3-kinase catalytic subunit alpha isoform [K00922; EC 2.7.1.153]
- PIK3CB (101654217): phosphatidylinositol 4,5-bisphosphate 3-kinase catalytic subunit beta isoform [K00922; EC 2.7.1.153]
- PLCG1 (101651012): 1-phosphatidylinositol 4,5-bisphosphate phosphodiesterase gamma-1 [K01116; EC 3.1.4.11]
- CTNNB1 (101656388): catenin beta-1 [K02105]
- 101638094: calmodulin-alpha-like [K02183]
- CALM2 (101643468): calmodulin-2 [K02183]
- CALML4 (101649322): calmodulin-like protein 4 isoform X1 [K02183]
- CALML3 (101650375): calmodulin-like protein 3 [K02183]
- 101651650: neo-calmodulin-like [K02183]
- CALM1 (101654870): calmodulin-1 [K02183]
- CALM3 (101656820): calmodulin-3 [K02183]
- CALML6 (101662569): calmodulin-like protein 6 [K02183]
- CALML5 (101662916): calmodulin-like protein 5 [K02183]
- 115871000: calmodulin-A-like [K02183]
- NGF (101658298): beta-nerve growth factor [K02582]
- NGFR (101662350): tumor necrosis factor receptor superfamily member 16 [K02583]
- PIK3R1 (101655654): phosphatidylinositol 3-kinase regulatory subunit alpha isoform X1 [K02649]
- 101657368: phosphoinositide-3-kinase regulatory subunit alpha/beta/delta [K02649]
- PIK3R2 (101659995): phosphatidylinositol 3-kinase regulatory subunit beta [K02649]
- PRKCA (101638289): protein kinase C alpha type [K02677; EC 2.7.11.13]
- HRAS (101663997): GTPase HRas isoform X1 [K02833]
- F2R (101652507): proteinase-activated receptor 1 [K03914]
- DRD2 (101646089): D(2) dopamine receptor isoform X3 [K04145]
- 101649745: formyl peptide receptor 1 [K04172]
- F2RL3 (101656335): coagulation factor II (thrombin) receptor-like 3 [K04236]
- PARD3 (101653959): partitioning defective 3 homolog [K04237]
- ADORA2A (101649788): adenosine receptor A2a [K04266]
- ADORA2B (101651597): adenosine receptor A2b [K04267]
- P2RY1 (101638086): P2Y purinoceptor 1 [K04270]
- LPAR4 (101648748): lysophosphatidic acid receptor 4 [K04275]
- CNR1 (101662806): cannabinoid receptor 1 [K04277]
- LPAR1 (101638933): lysophosphatidic acid receptor 1 [K04289]
- LPAR2 (101656485): lysophosphatidic acid receptor 2 [K04291]
- LPAR3 (101648321): lysophosphatidic acid receptor 3 [K04294]
- RAPGEF4 (101661303): rap guanine nucleotide exchange factor 4 isoform X1 [K04351]
- RAP1A (101661777): ras-related protein Rap-1A [K04353]
- EGF (101645300): pro-epidermal growth factor [K04357]
- FGF9 (101641057): fibroblast growth factor 9 [K04358]
- FGF8 (101644233): fibroblast growth factor 8 [K04358]
- FGF16 (101645168): fibroblast growth factor 16 [K04358]
- FGF5 (101645725): fibroblast growth factor 5 isoform X1 [K04358]
- FGF17 (101649614): fibroblast growth factor 17 isoform X1 [K04358]
- FGF20 (101654224): fibroblast growth factor 20 [K04358]
- FGF7 (101655892): fibroblast growth factor 7 [K04358]
- FGF22 (101656763): fibroblast growth factor 22 [K04358]
- FGF6 (101657384): fibroblast growth factor 6 [K04358]
- FGF3 (101658407): fibroblast growth factor 3 [K04358]
- FGF18 (101659774): fibroblast growth factor 18 [K04358]
- PDGFA (101657212): platelet-derived growth factor subunit A [K04359]
- EGFR (101652848): epidermal growth factor receptor [K04361; EC 2.7.10.1]
- FGFR1 (101650479): fibroblast growth factor receptor 1 isoform X1 [K04362; EC 2.7.10.1]
- PDGFRA (101663213): platelet-derived growth factor receptor alpha [K04363; EC 2.7.10.1]
- BRAF (101657046): serine/threonine-protein kinase B-raf isoform X3 [K04365; EC 2.7.11.1]
- RAF1 (101656360): RAF proto-oncogene serine/threonine-protein kinase isoform X3 [K04366; EC 2.7.11.1]
- MAP2K1 (101650474): dual specificity mitogen-activated protein kinase kinase 1 [K04368; EC 2.7.12.2]
- MAP2K2 (101643986): dual specificity mitogen-activated protein kinase kinase 2 [K04369; EC 2.7.12.2]
- MAPK3 (101648971): mitogen-activated protein kinase 3 [K04371; EC 2.7.11.24]
- MAPK1 (101661786): mitogen-activated protein kinase 1 [K04371; EC 2.7.11.24]
- RAC1 (101644576): ras-related C3 botulinum toxin substrate 1 [K04392]
- 101644037: cell division control protein 42 homolog [K04393]
- CDC42 (101647533): cell division control protein 42 homolog [K04393]
- MAP2K3 (101639675): dual specificity mitogen-activated protein kinase kinase 3 isoform X1 [K04432; EC 2.7.12.2]
- MAP2K6 (101643832): dual specificity mitogen-activated protein kinase kinase 6 isoform X2 [K04433; EC 2.7.12.2]
- CRK (101644047): adapter molecule crk [K04438]
- CRKL (101660211): crk-like protein [K04438]
- MAPK11 (101653430): mitogen-activated protein kinase 11 [K04441; EC 2.7.11.24]
- MAPK12 (101653940): mitogen-activated protein kinase 12 isoform X1 [K04441; EC 2.7.11.24]
- MAPK14 (101656204): mitogen-activated protein kinase 14 isoform X1 [K04441; EC 2.7.11.24]
- MAPK13 (101657745): mitogen-activated protein kinase 13 [K04441; EC 2.7.11.24]
- AKT2 (101643102): RAC-beta serine/threonine-protein kinase [K04456; EC 2.7.11.1]
- AKT1 (101649881): RAC-alpha serine/threonine-protein kinase [K04456; EC 2.7.11.1]
- AKT3 (101655315): RAC-gamma serine/threonine-protein kinase isoform X1 [K04456; EC 2.7.11.1]
- RHOA (101662299): transforming protein RhoA [K04513]
- INS (101641705): insulin [K04526]
- INSR (101657077): insulin receptor [K04527; EC 2.7.10.1]
- GNAO1 (101660148): guanine nucleotide-binding protein G(o) subunit alpha isoform X1 [K04534]
- GNAI2 (101641371): guanine nucleotide-binding protein G(i) subunit alpha-2 isoform X1 [K04630]
- GNAI3 (101643144): guanine nucleotide-binding protein G(i) subunit alpha-3 [K04630]
- GNAI1 (101658651): guanine nucleotide-binding protein G(i) subunit alpha-1 [K04630]
- 101650626: neuroendocrine secretory protein 55 [K04632]
- 101654894: guanine nucleotide-binding protein G(s) subunit alpha [K04632]
- 101637893: guanine nucleotide-binding protein G(q) subunit alpha [K04634]
- ID1 (101644197): DNA-binding protein inhibitor ID-1 [K04680]
- IGF1R (101643319): insulin-like growth factor 1 receptor [K05087; EC 2.7.10.1]
- PDGFRB (101650381): platelet-derived growth factor receptor beta isoform X1 [K05089; EC 2.7.10.1]
- CSF1R (101650070): macrophage colony-stimulating factor 1 receptor [K05090; EC 2.7.10.1]
- KIT (101663524): mast/stem cell growth factor receptor Kit [K05091; EC 2.7.10.1]
- FGFR2 (101658234): fibroblast growth factor receptor 2 isoform X4 [K05093; EC 2.7.10.1]
- FGFR3 (101644525): LOW QUALITY PROTEIN: fibroblast growth factor receptor 3 [K05094; EC 2.7.10.1]
- FGFR4 (101644075): fibroblast growth factor receptor 4 isoform X1 [K05095; EC 2.7.10.1]
- FLT1 (101653928): vascular endothelial growth factor receptor 1 [K05096; EC 2.7.10.1]
- FLT4 (101648303): vascular endothelial growth factor receptor 3 [K05097; EC 2.7.10.1]
- KDR (101643189): vascular endothelial growth factor receptor 2 isoform X1 [K05098; EC 2.7.10.1]
- MET (101651069): hepatocyte growth factor receptor [K05099; EC 2.7.10.1]
- EPHA2 (101657615): ephrin type-A receptor 2 [K05103; EC 2.7.10.1]
- TEK (101658503): angiopoietin-1 receptor [K05121; EC 2.7.10.1]
- GRIN1 (101650392): glutamate receptor ionotropic, NMDA 1 isoform X2 [K05208]
- GRIN2A (101648867): glutamate receptor ionotropic, NMDA 2A [K05209]
- GRIN2B (101644422): glutamate receptor ionotropic, NMDA 2B [K05210]
- VEGFA (101655464): vascular endothelial growth factor A [K05448]
- VEGFC (101649959): vascular endothelial growth factor C [K05449]
- VEGFD (101664676): vascular endothelial growth factor D isoform X1 [K05449]
- PDGFC (101647643): platelet-derived growth factor C [K05450]
- PDGFD (101654830): platelet-derived growth factor D isoform X1 [K05450]
- CSF1 (101657479): LOW QUALITY PROTEIN: macrophage colony-stimulating factor 1 [K05453]
- IGF1 (101644114): insulin-like growth factor I isoform X2 [K05459]
- HGF (101659919): hepatocyte growth factor isoform X1 [K05460]
- KITLG (101644116): kit ligand isoform X1 [K05461]
- EFNA5 (101641001): ephrin-A5 [K05462]
- EFNA3 (101660415): ephrin-A3 [K05462]
- EFNA1 (101660733): ephrin-A1 [K05462]
- EFNA4 (123520870): ephrin-A4 [K05462]
- ANGPT1 (101640418): angiopoietin-1 isoform X1 [K05465]
- ANGPT2 (101645535): angiopoietin-2 isoform X1 [K05466]
- ANGPT4 (101648310): angiopoietin-4 [K05467]
- MAGI2 (101640264): membrane-associated guanylate kinase, WW and PDZ domain-containing protein 2 [K05629]
- MAGI1 (101656580): membrane-associated guanylate kinase, WW and PDZ domain-containing protein 1 isoform X14 [K05631]
- CDH1 (101662126): cadherin-1 [K05689]
- CTNND1 (101653729): catenin delta-1 isoform X1 [K05690]
- 101659333: LOW QUALITY PROTEIN: actin, cytoplasmic 2-like [K05692]
- AFDN (101651254): afadin isoform X1 [K05702]
- SRC (101640115): proto-oncogene tyrosine-protein kinase Src isoform X1 [K05704; EC 2.7.10.2]
- ITGAL (101663621): integrin alpha-L [K05718]
- ITGB1 (101652501): integrin beta-1 isoform X2 [K05719]
- BCAR1 (101642973): breast cancer anti-estrogen resistance protein 1 isoform X2 [K05726]
- VAV3 (101638863): guanine nucleotide exchange factor VAV3 [K05730]
- VAV1 (101639268): proto-oncogene vav [K05730]
- VAV2 (101656425): guanine nucleotide exchange factor VAV2 [K05730]
- TIAM1 (101647656): rho guanine nucleotide exchange factor TIAM1 isoform X1 [K05731]
- ENAH (101650620): LOW QUALITY PROTEIN: protein enabled homolog [K05746]
- 101645144: profilin-1-like [K05759]
- PFN3 (101645984): profilin-3 [K05759]
- PFN1 (101652580): profilin-1 [K05759]
- 101652786: profilin-1-like [K05759]
- PFN4 (101655472): profilin-4 [K05759]
- PFN2 (123522265): profilin-2 [K05759]
- PLCB1 (101647679): 1-phosphatidylinositol 4,5-bisphosphate phosphodiesterase beta-1 [K05858; EC 3.1.4.11]
- 101650582: 1-phosphatidylinositol 4,5-bisphosphate phosphodiesterase beta-2 [K05858; EC 3.1.4.11]
- PLCB3 (101651304): 1-phosphatidylinositol 4,5-bisphosphate phosphodiesterase beta-3 isoform X1 [K05858; EC 3.1.4.11]
- PLCB4 (101656854): 1-phosphatidylinositol 4,5-bisphosphate phosphodiesterase beta-4 isoform X3 [K05858; EC 3.1.4.11]
- PLCE1 (101659910): 1-phosphatidylinositol 4,5-bisphosphate phosphodiesterase epsilon-1 [K05860; EC 3.1.4.11]
- PRKCI (101657098): protein kinase C iota type [K06069; EC 2.7.11.13]
- PRKD2 (101637980): serine/threonine-protein kinase D2 [K06070; EC 2.7.11.13]
- PRKD3 (101645432): serine/threonine-protein kinase D3 [K06070; EC 2.7.11.13]
- PRKD1 (101649239): serine/threonine-protein kinase D1 [K06070; EC 2.7.11.13]
- FARP2 (101646033): FERM, ARHGEF and pleckstrin domain-containing protein 2 [K06082]
- PARD6B (101643668): partitioning defective 6 homolog beta [K06093]
- PARD6A (101663083): partitioning defective 6 homolog alpha isoform X2 [K06093]
- PARD6G (101664515): partitioning defective 6 homolog gamma [K06093]
- MAGI3 (101657062): membrane-associated guanylate kinase-related [K06112]
- TLN2 (101649891): talin-2 [K06271]
- TLN1 (101655067): talin-1 isoform X3 [K06271]
- VASP (101661427): vasodilator-stimulated phosphoprotein isoform X1 [K06274]
- RAPGEF1 (101657149): rap guanine nucleotide exchange factor 1 isoform X6 [K06277]
- ITGAM (101657619): integrin alpha-M [K06461]
- ITGB2 (101642606): integrin beta-2 [K06464]
- ITGA2B (101644908): LOW QUALITY PROTEIN: integrin alpha-IIb [K06476]
- ITGB3 (101653361): integrin beta-3 [K06493]
- LCP2 (101649022): lymphocyte cytosolic protein 2 [K07361]
- KRAS (101639926): GTPase KRas isoform X3 [K07827]
- 101649328: GTPase NRas-like [K07828]
- NRAS (101653520): GTPase NRas [K07828]
- MRAS (101655065): ras-related protein M-Ras [K07831]
- RALA (101657728): ras-related protein Ral-A [K07834]
- RALB (101652430): ras-related protein Ral-B [K07835]
- 105978518: LOW QUALITY PROTEIN: ras-related protein Ral-B-like [K07835]
- 101641765: ras-related protein Rap-1b [K07836]
- RAP1B (101659498): ras-related protein Rap-1b [K07836]
- 101664314: ras-related protein Rap-1b-like [K07836]
- RAC2 (101656762): ras-related C3 botulinum toxin substrate 2 [K07860]
- RAC3 (101660384): ras-related C3 botulinum toxin substrate 3 [K07861]
- SIPA1 (101663251): signal-induced proliferation-associated protein 1 [K08013]
- RAPGEF3 (101663954): rap guanine nucleotide exchange factor 3 [K08014]
- RASSF5 (101649790): ras association domain-containing protein 5 [K08015]
- RAPGEF2 (101644473): rap guanine nucleotide exchange factor 2 [K08018]
- RAPGEF6 (101658088): Rap guanine nucleotide exchange factor 6 [K08020]
- ADCY1 (101661014): adenylate cyclase type 1 [K08041; EC 4.6.1.1]
- ADCY2 (101645045): adenylate cyclase type 2 [K08042; EC 4.6.1.1]
- ADCY3 (101646509): adenylate cyclase type 3 [K08043; EC 4.6.1.1]
- ADCY4 (101644952): adenylate cyclase type 4 isoform X1 [K08044; EC 4.6.1.1]
- ADCY5 (101646822): adenylate cyclase type 5 [K08045; EC 4.6.1.1]
- ADCY6 (101650470): adenylate cyclase type 6 isoform X1 [K08046; EC 4.6.1.1]
- ADCY7 (101640587): LOW QUALITY PROTEIN: adenylate cyclase type 7 [K08047; EC 4.6.1.1]
- ADCY8 (101652236): adenylate cyclase type 8 isoform X1 [K08048; EC 4.6.1.1]
- ADCY9 (101662031): adenylate cyclase type 9 [K08049; EC 4.6.1.1]
- LPAR5 (101660253): lysophosphatidic acid receptor 5 [K08390]
- RALGDS (101654227): ral guanine nucleotide dissociation stimulator [K08732]
- RASGRP2 (101660297): RAS guanyl-releasing protein 2 [K12361]
- RASGRP3 (101664472): ras guanyl-releasing protein 3 [K12362]
- ARAP3 (101663025): Arf-GAP with Rho-GAP domain, ANK repeat and PH domain-containing protein 3 [K12490]
- THBS1 (101656527): thrombospondin-1 isoform X2 [K16857]
- VEGFB (101650383): vascular endothelial growth factor B [K16858]
- PGF (101654245): placenta growth factor [K16859]
- PDGFB (101642424): platelet-derived growth factor subunit B [K17386]
- DOCK4 (101656680): dedicator of cytokinesis protein 4 [K17697]
- SKAP1 (101639971): src kinase associated phosphoprotein 1 [K17699]
- RAP1GAP (101648359): RAP1 GTPase activating protein 1 [K17700]
- SIPA1L1 (101646748): signal-induced proliferation-associated 1 like protein 1 [K17701]
- SIPA1L2 (101641556): signal-induced proliferation-associated 1 like protein 2 [K17702]
- SIPA1L3 (101649565): signal-induced proliferation-associated 1 like protein 3 [K17703]
- APBB1IP (101658309): amyloid beta A4 precursor protein-binding family B member 1-interacting protein [K17704]
- KRIT1 (101644347): krev interaction trapped protein 1 isoform X1 [K17705]
- RGS14 (101661238): regulator of G-protein signaling 14 [K17706]
- FGF1 (101654974): fibroblast growth factor 1 [K18496]
- FGF2 (101640090): fibroblast growth factor 2 [K18497]
- PRKCZ (101661315): protein kinase C zeta type [K18952; EC 2.7.11.13]
- PRKCB (101657103): protein kinase C beta type [K19662; EC 2.7.11.13]
- PRKCG (101651846): protein kinase C gamma type [K19663; EC 2.7.11.13]
- FGF23 (101659280): fibroblast growth factor 23 [K22428]
- FGF21 (101645758): fibroblast growth factor 21 [K22429]
- FGF19 (101657770): fibroblast growth factor 19 [K22603]
- EVL (101663575): Ena/VASP-like protein [K23487]

This pathway is Rap1 signaling pathway - Echinops telfairi (small Madagascar hedgehog).
KEGG pathway etf04015
Class: Environmental Information Processing > Signal transduction

Rap1 is a small GTPase that controls diverse processes, such as cell adhesion, cell-cell junction formation and cell polarity. Like all G proteins, Rap1 cycles between an inactive GDP-bound and an active GTP-bound conformation. A variety of extracellular signals control this cycle through the regulation of several unique guanine nucleotide exchange factors (GEFs) and GTPase activating proteins (GAPs). Rap1 plays a dominant role in the control of cell-cell and cell-matrix interactions by regulating the function of integrins and other adhesion molecules in various cell types. Rap1 also regulates MAP kinase (MAPK) activity in a manner highly dependent on the context of cell types.
